Lipid metabolism > lipid trafficking > endoplasmic reticulum-plasma membrane lipid transfer > lipid transfer protein (ORP3a)
Petunia axillaris, MapMan bin assignment (PLAZA 5.0)

Identifier: 5.8.1.1
Parent bin: Lipid metabolism > lipid trafficking > endoplasmic reticulum-plasma membrane lipid transfer

Genes assigned to this bin (1):
- Peaxi162Scf00094g00116
